Polyketide sugar unit biosynthesis - Paenibacillus sp. JDR-2
KEGG pathway pjd00523
Organism: Paenibacillus sp. JDR-2 (Prokaryotes > Bacteria > Bacilli > Paenibacillus)
Derived from the reference map by orthology, which does not show that the pathway is active here.
Class: Metabolism > Metabolism of terpenoids and polyketides

[dTDP-L-Rha biosynthesis, Glc-1P => dTDP-L-Rha (module M00793, complete in this genome)]
1) D-Glucose 1-phosphate => dTDP-glucose. dTTP + D-Glucose 1-phosphate <=> Diphosphate + dTDP-glucose (R02328, EC 2.7.7.24). Catalysed by glucose-1-phosphate thymidylyltransferase: Pjdr2_5447, Pjdr2_1432.
2) dTDP-glucose => dTDP-4-oxo-6-deoxy-D-glucose. dTDP-glucose <=> dTDP-4-oxo-6-deoxy-D-glucose + H2O (R06513, EC 4.2.1.46). Catalysed by dTDP-glucose 4,6-dehydratase: Pjdr2_4988.
3) dTDP-4-oxo-6-deoxy-D-glucose <=> dTDP-4-dehydro-beta-L-rhamnose (R06514, EC 5.1.3.13). Catalysed by dTDP-4-dehydrorhamnose 3,5-epimerase: Pjdr2_4989, Pjdr2_3845.
4) dTDP-4-dehydro-beta-L-rhamnose => dTDP-L-rhamnose. dTDP-L-rhamnose + NADP+ <=> dTDP-4-dehydro-beta-L-rhamnose + NADPH + H+ (R02777, EC 1.1.1.133). Catalysed by dTDP-4-dehydrorhamnose reductase: Pjdr2_4987.

[Compounds on the reference map, across all species]
D-Glucose 1-phosphate; dTDP-4-dehydro-beta-L-rhamnose; dTDP-glucose; dTDP-6-deoxy-beta-L-talose; dTDP-L-rhamnose; dTDP-4-amino-4,6-dideoxy-D-glucose; dTDP-D-glucuronate; dTDP-3,4-dioxo-2,6-dideoxy-D-glucose; dTDP-D-fucose; dTDP-4-dimethylamino-4,6-dideoxy-5-C-methyl-D-allose; dTDP-4-oxo-5-C-methyl-L-rhamnose; dTDP-4-amino-4,6-dideoxy-5-C-methyl-D-allose; dTDP-4-oxo-6-deoxy-D-glucose; dTDP-3-oxo-6-deoxy-D-glucose; dTDP-3-oxo-4,6-dideoxy-D-glucose; dTDP-3-amino-3,4,6-trideoxy-D-glucose; dTDP-D-desosamine; dTDP-6-deoxy-D-allose; dTDP-3-methyl-4-oxo-2,6-dideoxy-L-allose; dTDP-L-mycarose; Maltol; dTDP-L-megosamine; dTDP-L-olivose; dTDP-L-oleandrose; dTDP-4-oxo-2,6-dideoxy-D-glucose; dTDP-3-amino-3,6-dideoxy-D-glucose; dTDP-4-oxo-6-deoxy-D-allose; dTDP-4-oxo-2,6-dideoxy-L-mannose; dTDP-4-oxo-2,6-dideoxy-D-allose; dTDP-D-mycaminose; dTDP-3-amino-2,3,6-trideoxy-4-keto-D-glucose; dTDP-5-dimethyl-L-lyxose; dTDP-3-oxo-2,6-dideoxy-D-glucose; dTDP-2,6-dideoxy-D-kanosamine; dTDP-D-angolosamine; dTDP-4-oxo-2,3,6-trideoxy-D-glucose; dTDP-4-amino-2,3,4,6-tetradeoxy-D-glucose; dTDP-D-forosamine; dTDP-3-methyl-4-oxo-2,6-dideoxy-D-glucose; dTDP-3-amino-3,6-dideoxy-alpha-D-galactopyranose; dTDP-3-dimethylamino-3,6-dideoxy-alpha-D-galactopyranose; dTDP-3-dehydro-6-deoxy-alpha-D-galactopyranose; dTDP-3-acetamido-3,6-dideoxy-alpha-D-galactopyranose; dTDP-alpha-D-fucofuranose; dTDP-3-O-methyl-4-oxo-2,6-dideoxy-L-mannose; dTDP-3-N,N-dimethylamino-2,3,6-trideoxy-4-keto-D-glucose; dTDP-3-N,N-dimethylamino-4-oxo-2,3,6-trideoxy-L-allose; dTDP-4-hydroxyamino-4,6-dideoxy-alpha-D-glucose; dTDP-4-deoxy-4-thio-alpha-D-digitoxose; dTDP-3-O-methyl-beta-L-rhamnose; dTDP-4-oxo-alpha-D-xylose; dTDP-4-oxo-2-deoxy-alpha-D-pentos-2-ene; dTDP-4-oxo-2-deoxy-beta-L-xylose; dTDP-4-amino-2,4-dideoxy-beta-L-xylose; dTDP-4-methylamino-2,4-dideoxy-beta-L-xylose; dTDP-4-ethylamino-3-O-methyl-2,4-dideoxy-L-threo-pentopyranose; dTDP-3-methyl-4-oxo-alpha-D-ribopyranose; dTDP-madurosamine

[Modules complete in this genome]
dTDP-L-Rha biosynthesis, Glc-1P => dTDP-L-Rha (M00793)

[Related pathways]
Novobiocin biosynthesis; Amino sugar and nucleotide sugar metabolism; Streptomycin biosynthesis
